Pathway: Chloroalkane and chloroalkene degradation - Pseudomonas asiatica
KEGG pathway pasi00625
Organism: Pseudomonas asiatica (Prokaryotes > Bacteria > other Gammaproteobacteria > Pseudomonas)
Genes are placed on KEGG's reference pathway by orthology. The organism may not use every step.
Only part of this genome's gene assignments is listed here.
Class: Metabolism > Xenobiotics biodegradation and metabolism

Reactions
* Formaldehyde => Formate. Formaldehyde + NAD+ + H2O <=> Formate + NADH + H+ (R00604, EC 1.2.1.46). Catalysed by glutathione-independent formaldehyde dehydrogenase: fdhA (LG197_06760).
* Formaldehyde => Formate. 2 Formaldehyde + H2O <=> Formate + Methanol (R00614, EC 1.2.98.1). Catalysed by formaldehyde dismutase: LG197_22300.
* 2-Chloroethanol => Chloroacetaldehyde. 2-Chloroethanol + 2 Ferricytochrome c <=> Chloroacetaldehyde + 2 Ferrocytochrome c + 2 H+ (R05285, EC 1.1.2.8). Catalysed by alcohol dehydrogenase (cytochrome c): exaA (LG197_16415), pedH (LG197_16440).
* Chloroacetaldehyde => Chloroacetic acid. Chloroacetaldehyde + NAD+ + H2O <=> Chloroacetic acid + NADH + H+ (R05286, EC 1.2.1.3). Catalysed by aldehyde dehydrogenase (NAD+): LG197_21530.
* trans-3-Chloro-2-propene-1-ol => trans-3-Chloroallyl aldehyde. trans-3-Chloro-2-propene-1-ol + NAD+ <=> trans-3-Chloroallyl aldehyde + NADH + H+ (R05233, EC 1.1.1.1). Catalysed by S-(hydroxymethyl)glutathione dehydrogenase / alcohol dehydrogenase: LG197_08985, LG197_11190, LG197_22180; alcohol dehydrogenase, propanol-preferring: adhP (LG197_22820).
* trans-3-Chloroallyl aldehyde => trans-3-Chloroacrylic acid. trans-3-Chloroallyl aldehyde + H2O <=> trans-3-Chloroacrylic acid + 2 H+ (R05237, EC 1.2.1.3). Catalysed by aldehyde dehydrogenase (NAD+): LG197_21530.
* cis-3-Chloro-2-propene-1-ol => cis-3-Chloroallyl aldehyde. cis-3-Chloro-2-propene-1-ol + NAD+ <=> cis-3-Chloroallyl aldehyde + NADH + H+ (R05234, EC 1.1.1.1). Catalysed by S-(hydroxymethyl)glutathione dehydrogenase / alcohol dehydrogenase: LG197_08985, LG197_11190, LG197_22180; alcohol dehydrogenase, propanol-preferring: adhP.
* cis-3-Chloroallyl aldehyde => cis-3-Chloroacrylic acid. cis-3-Chloroallyl aldehyde + H2O <=> cis-3-Chloroacrylic acid + 2 H+ (R05238, EC 1.2.1.3). Catalysed by aldehyde dehydrogenase (NAD+): LG197_21530.
* Trichloroethene => Glyoxylate. Trichloroethene + Oxygen + H2O + NADH + H+ <=> Glyoxylate + 3 Hydrochloric acid + NAD+ (R09151, EC 1.14.12.11). Catalysed by benzene/toluene/chlorobenzene dioxygenase subunit alpha: LG197_17450; benzene/toluene/chlorobenzene dioxygenase subunit beta: LG197_17455; benzene/toluene/chlorobenzene dioxygenase ferredoxin component: LG197_17460; benzene/toluene/chlorobenzene dioxygenase ferredoxin reductase component: LG197_17465.
* Trichloroethene => Formate. Trichloroethene + Oxygen + 2 H2O + NADH + H+ <=> 2 Formate + 3 Hydrochloric acid + NAD+ (R09152, EC 1.14.12.11). Catalysed by benzene/toluene/chlorobenzene dioxygenase subunit alpha: LG197_17450; benzene/toluene/chlorobenzene dioxygenase subunit beta: LG197_17455; benzene/toluene/chlorobenzene dioxygenase ferredoxin component: LG197_17460; benzene/toluene/chlorobenzene dioxygenase ferredoxin reductase component: LG197_17465.
